Phospholipid metabolism in Pseudokineococcus marinus

Class: Lipid metabolism. Proteins placed by automatic annotation (unreviewed entries).

Other members. Genes: pgsA (HLB09_13165, A0A849BMY9), HLB09_12215 (A0A849BSP6)
